Sphingolipid metabolism in Cercopithifilaria johnstoni

Class: Lipid metabolism. Proteins placed by automatic annotation (unreviewed entries).

Member. Genes: CJOHNSTONI_LOCUS1696 (A0A8J2LQI3)
  N-(9Z-octadecenoyl)-sphing-4-enine + UDP-alpha-D-xylose = beta-D-xylosyl-(1<->1')-N-(9Z-octadecenoyl)-sphing-4-enine + UDP + H(+) [RHEA:70247]
  UDP-alpha-D-xylose + an N-acylsphing-4-enine = a beta-D-xylosyl-(1<->1')-N-acylsphing-4-enine + UDP + H(+) [RHEA:70243]
Other members. Genes: CJOHNSTONI_LOCUS5688 (A0A8J2PU17)
